Organism: Testicularia cyperi. Proteins placed by automatic annotation (unreviewed entries).

Sub-pathway: protein N(6)-(lipoyl)lysine from octanoyl-[acyl-carrier-protein]
Step 2 of 2: lipoyl synthase (EC 2.8.1.8). Genes: BCV70DRAFT_202195 (A0A317XJP3)
  [[Fe-S] cluster scaffold protein carrying a second [4Fe-4S](2+) cluster] + N(6)-octanoyl-L-lysyl-[protein] + 2 oxidized [2Fe-2S]-[ferredoxin] + 2 S-adenosyl-L-methionine + 4 H(+) = [[Fe-S] cluster scaffold protein] + N(6)-[(R)-dihydrolipoyl]-L-lysyl-[protein] + 4 Fe(3+) + 2 hydrogen sulfide + 2 5'-deoxyadenosine + 2 L-methionine + 2 reduced [2Fe-2S]-[ferredoxin] [RHEA:16585]

Not placed at a step:
Other members. Genes: BCV70DRAFT_200729 (A0A317XR47)

Pathway: protein lipoylation via endogenous pathway (protein modification) in Testicularia cyperi.
